Membrane Lipid Metabolism in Methyloceanibacter marginalis R 67177
Subsystem of EMBL GEMs Methyloceanibacter marginalis R 67177, a genome-scale metabolic model of Methyloceanibacter marginalis R 67177. It holds 50 reactions and 13 genes.
The model file names no subsystems; reactions are grouped by the subsystem or pathway that their identifiers have in BiGG, VMH, KEGG or MetaCyc, so a group may be only a fragment of its pathway.

reaction | equation | compartment | EC | gene rule | PMID
Acyl-CoA dehydrogenase (butanoyl-CoA) | Butanoyl-CoA + FAD ⇌ Crotonoyl-CoA + FADH2 | cytosol | 1.3.99.3 | WP_069622790.1 | -
3-hydroxyacyl-CoA dehydratase (3-hydroxybutanoyl-CoA) | (S)-3-Hydroxybutanoyl-CoA ⇌ Crotonoyl-CoA + H2O | cytosol | 4.2.1.55 | WP_069623477.1 or WP_069623734.1 | -
Acyl-CoA dehydrogenase (hexanoyl-CoA) | FAD + Hexanoyl-CoA (n-C6:0CoA) ⇌ FADH2 + Trans-Hex-2-enoyl-CoA | cytosol | 1.3.99.3 | WP_069622790.1 | -
3-hydroxyacyl-CoA dehydratase (3-hydroxyhexanoyl-CoA) | (S)-3-Hydroxyhexanoyl-CoA ⇌ H2O + Trans-Hex-2-enoyl-CoA | cytosol | 4.2.1.74 | WP_069623477.1 or WP_069623734.1 | -
Acyl-CoA dehydrogenase (octanoyl-CoA) | FAD + Octanoyl-CoA (n-C8:0CoA) ⇌ FADH2 + Trans-Oct-2-enoyl-CoA | cytosol | 1.3.99.3 | WP_069622790.1 | -
3-hydroxyacyl-CoA dehydratase (3-hydroxyoctanoyl-CoA) | (S)-3-Hydroxyoctanoyl-CoA ⇌ H2O + Trans-Oct-2-enoyl-CoA | cytosol | 4.2.1.74 | WP_069623477.1 or WP_069623734.1 | -
Acyl-CoA dehydrogenase (decanoyl-CoA) | Decanoyl-CoA (n-C10:0CoA) + FAD ⇌ Trans-Dec-2-enoyl-CoA + FADH2 | cytosol | 1.3.99.3 | WP_069622790.1 | -
3-hydroxyacyl-CoA dehydratase (3-hydroxydecanoyl-CoA) | (S)-3-Hydroxydecanoyl-CoA ⇌ Trans-Dec-2-enoyl-CoA + H2O | cytosol | 4.2.1.74 | WP_069623477.1 or WP_069623734.1 | -
Acyl-CoA dehydrogenase (dodecanoyl-CoA) | Dodecanoyl-CoA (n-C12:0CoA) + FAD → Trans-Dodec-2-enoyl-CoA + FADH2 | cytosol | 1.3.99.3 | WP_069622790.1 | -
3-hydroxyacyl-CoA dehydratase (3-hydroxydodecanoyl-CoA) | (S)-3-Hydroxydodecanoyl-CoA ⇌ Trans-Dodec-2-enoyl-CoA + H2O | cytosol | 4.2.1.74 | WP_069623477.1 or WP_069623734.1 | -
Acyl-CoA dehydrogenase (tetradecanoyl-CoA) | FAD + Tetradecanoyl-CoA (n-C14:0CoA) ⇌ FADH2 + Trans-Tetradec-2-enoyl-CoA | cytosol | 1.3.99.3 | WP_069622790.1 | -
3-cis-2-trans-enoyl-CoA isomerase | Tetradecenoyl-CoA (n-C14:1CoA) ⇌ Trans-Tetradec-2-enoyl-CoA | cytosol | 5.3.3.8 | WP_069623734.1 or WP_069624365.1 | -
3-hydroxyacyl-CoA dehydratase (3-hydroxytetradecanoyl-CoA) | (S)-3-Hydroxytetradecanoyl-CoA ⇌ H2O + Trans-Tetradec-2-enoyl-CoA | cytosol | 4.2.1.74 | WP_069623477.1 or WP_069623734.1 | -
Acyl-CoA dehydrogenase (octadecanoyl-CoA) | FAD + Stearoyl-CoA (n-C18:0CoA) ⇌ FADH2 + Trans-Octadec-2-enoyl-CoA | cytosol | - | WP_069622790.1 | -
3-cis-2-trans-enoyl-CoA isomerase | Octadecenoyl-CoA (n-C18:1CoA) ⇌ Trans-Octadec-2-enoyl-CoA | cytosol | 5.3.3.8 | WP_069623734.1 or WP_069624365.1 | -
3-hydroxyacyl-CoA dehydratase (3-hydroxyoctadecanoyl-CoA) | (S)-3-Hydroxyoctadecanoyl-CoA ⇌ H2O + Trans-Octadec-2-enoyl-CoA | cytosol | 4.2.1.134 | WP_069623734.1 | -
3-cis-2-trans-enoyl-CoA isomerase | Hexadecenoyl-CoA (n-C16:1CoA) ⇌ Trans-Hexadec-2-enoyl-CoA | cytosol | 5.3.3.8 | WP_069623734.1 or WP_069624365.1 | -
Acyl-CoA dehydrogenase (hexadecanoyl-CoA) | FAD + Palmitoyl-CoA (n-C16:0CoA) ⇌ FADH2 + Trans-Hexadec-2-enoyl-CoA | cytosol | 1.3.99.3 | WP_069622790.1 | -
3-hydroxyacyl-CoA dehydratase (3-hydroxyhexadecanoyl-CoA) | (S)-3-Hydroxyhexadecanoyl-CoA ⇌ H2O + Trans-Hexadec-2-enoyl-CoA | cytosol | 4.2.1.74 | WP_069623477.1 or WP_069623734.1 | -
Acetyl-CoA C-acetyltransferase | 2 Acetyl-CoA ⇌ Acetoacetyl-CoA + CoA | cytosol | 2.3.1.9 | - | -
3-hydroxyacyl-CoA dehydrogenase (acetoacetyl-CoA) | Acetoacetyl-CoA + H+ + NADH ⇌ (S)-3-Hydroxybutanoyl-CoA + NAD+ | cytosol | 1.1.1.35 | WP_083238135.1 | -
3-hydroxyacyl-CoA dehydrogenase (acetoacetyl-CoA) | (S)-3-Hydroxybutanoyl-CoA + NAD+ → Acetoacetyl-CoA + H+ + NADH | cytosol | 1.1.1.35 | WP_069624365.1 | -
Acetyl-CoA C-acyltransferase (tetradecanoyl-CoA) (r) | Acetyl-CoA + Tetradecanoyl-CoA (n-C14:0CoA) ⇌ 3-Oxohexadecanoyl-CoA + CoA | cytosol | 2.3.1.9 | - | -
3-hydroxyacyl-CoA dehydrogenase (3-oxohexadecanoyl-CoA) | 3-Oxohexadecanoyl-CoA + H+ + NADH ⇌ (S)-3-Hydroxyhexadecanoyl-CoA + NAD+ | cytosol | 1.1.1.35 | WP_083238135.1 | -
3-hydroxyacyl-CoA dehydrogenase (3-oxohexadecanoyl-CoA) | (S)-3-Hydroxyhexadecanoyl-CoA + NAD+ → 3-Oxohexadecanoyl-CoA + H+ + NADH | cytosol | 1.1.1.35 | WP_069624365.1 | -
Acetyl-CoA acyltransferase (hexadecanoyl-CoA), (r) | 3-Oxooctadecanoyl-CoA + CoA ⇌ Acetyl-CoA + Palmitoyl-CoA (n-C16:0CoA) | cytosol | - | - | -
Acetyl-CoA carboxylase | Acetyl-CoA + ATP + Bicarbonate → ADP + H+ + Malonyl-CoA + Phosphate | cytosol | 6.4.1.2 | - | -
Malonyl-CoA-ACP transacylase | Acyl carrier protein + Malonyl-CoA ⇌ CoA + Malonyl-[acyl-carrier protein] | cytosol | 2.3.1.86 | WP_069623850.1 or (WP_069623850.1 and WP_069623852.1) | -
Fatty acid biosynthesis (n-C12:0) | Acetoacetyl-ACP + 14 H+ + 4 Malonyl-[acyl-carrier protein] + 10 NADPH → 4 Acyl carrier protein + 4 CO2 + Dodecanoyl-ACP (n-C12:0ACP) + 5 H2O + 10 NADP+ | cytosol | - | WP_069623851.1 and WP_069624307.1 and WP_069624614.1 and WP_069625095.1 | -
Acetyl-CoA ACP transacylase | Acyl carrier protein + Acetyl-CoA ⇌ Acetyl-ACP + CoA | cytosol | 2.3.1.86 | WP_069622834.1 or WP_069625095.1 or (WP_069622834.1 and WP_069623852.1) | -
Beta-ketoacyl-ACP synthase | Acetyl-ACP + H+ + Malonyl-[acyl-carrier protein] → Acyl carrier protein + Acetoacetyl-ACP + CO2 | cytosol | 2.3.1.86 | WP_069622834.1 or WP_069625095.1 | -
Fatty acid biosynthesis (n-C14:0) | Acetoacetyl-ACP + 17 H+ + 5 Malonyl-[acyl-carrier protein] + 12 NADPH → 5 Acyl carrier protein + 5 CO2 + 6 H2O + Myristoyl-ACP (n-C14:0ACP) + 12 NADP+ | cytosol | - | WP_069623851.1 and WP_069624307.1 and WP_069624614.1 and WP_069625095.1 | -
Fatty acid biosynthesis (n-C16:0) | Acetoacetyl-ACP + 20 H+ + 6 Malonyl-[acyl-carrier protein] + 14 NADPH → 6 Acyl carrier protein + 6 CO2 + 7 H2O + 14 NADP+ + Palmitoyl-ACP (n-C16:0ACP) | cytosol | - | WP_069623851.1 and WP_069624307.1 and WP_069624614.1 and WP_069625095.1 | -
3-hydroxy-myristoyl-ACP synthesis | Dodecanoyl-ACP (n-C12:0ACP) + 2 H+ + Malonyl-[acyl-carrier protein] + NADPH → (R)-3-Hydroxytetradecanoyl-[acyl-carrier protein] + Acyl carrier protein + CO2 + NADP+ | cytosol | - | WP_069623851.1 and WP_069625095.1 | -
Beta-ketoacyl-ACP synthase (2) | Acetyl-CoA + H+ + Malonyl-[acyl-carrier protein] → Acetoacetyl-ACP + CO2 + CoA | cytosol | 2.3.1.180 | WP_069622834.1 | -
Malonyl-ACP decarboxylase | H+ + Malonyl-[acyl-carrier protein] → Acetyl-ACP + CO2 | cytosol | 4.1.1.87 | WP_069622834.1 or WP_069625095.1 | -
CDP-Diacylglycerol pyrophostatase (Ecoli) | H2O + 0.02 CDPdiacylglycerol (E coli) → CMP + 2 H+ + 0.02 Phosphatidate (E.coli) | cytosol | - | - | -
CDP-Diacylglycerol synthetase (Ecoli) | CTP + H+ + 0.02 Phosphatidate (E.coli) ⇌ Diphosphate + 0.02 CDPdiacylglycerol (E coli) | cytosol | - | WP_083238246.1 | -
3-hydroxyacyl-CoA dehydrogenase (3-oxohexanoyl-CoA) | 3-Oxohexanoyl-CoA + H+ + NADH ⇌ (S)-3-Hydroxyhexanoyl-CoA + NAD+ | cytosol | 1.1.1.35 | WP_083238135.1 | -
3-hydroxyacyl-CoA dehydrogenase (3-oxohexanoyl-CoA) | (S)-3-Hydroxyhexanoyl-CoA + NAD+ → 3-Oxohexanoyl-CoA + H+ + NADH | cytosol | 1.1.1.35 | WP_069624365.1 | -
3-hydroxyacyl-CoA dehydrogenase (3-oxooctanoyl-CoA) | 3-Oxooctanoyl-CoA + H+ + NADH ⇌ (S)-3-Hydroxyoctanoyl-CoA + NAD+ | cytosol | 1.1.1.35 | WP_083238135.1 | -
3-hydroxyacyl-CoA dehydrogenase (3-oxooctanoyl-CoA) | (S)-3-Hydroxyoctanoyl-CoA + NAD+ → 3-Oxooctanoyl-CoA + H+ + NADH | cytosol | 1.1.1.35 | WP_069624365.1 | -
3-hydroxyacyl-CoA dehydrogenase (3-oxodecanoyl-CoA) | 3-Oxodecanoyl-CoA + H+ + NADH ⇌ (S)-3-Hydroxydecanoyl-CoA + NAD+ | cytosol | 1.1.1.35 | WP_083238135.1 | -
3-hydroxyacyl-CoA dehydrogenase (3-oxodecanoyl-CoA) | (S)-3-Hydroxydecanoyl-CoA + NAD+ → 3-Oxodecanoyl-CoA + H+ + NADH | cytosol | 1.1.1.35 | WP_069624365.1 | -
3-hydroxyacyl-CoA dehydrogenase (3-oxododecanoyl-CoA) | 3-Oxododecanoyl-CoA + H+ + NADH ⇌ (S)-3-Hydroxydodecanoyl-CoA + NAD+ | cytosol | 1.1.1.35 | WP_083238135.1 | -
3-hydroxyacyl-CoA dehydrogenase (3-oxododecanoyl-CoA) | (S)-3-Hydroxydodecanoyl-CoA + NAD+ → 3-Oxododecanoyl-CoA + H+ + NADH | cytosol | 1.1.1.35 | WP_069624365.1 | -
3-hydroxyacyl-CoA dehydrogenase (3-oxotetradecanoyl-CoA) | 3-Oxotetradecanoyl-CoA + H+ + NADH ⇌ (S)-3-Hydroxytetradecanoyl-CoA + NAD+ | cytosol | 1.1.1.35 | WP_083238135.1 | -
3-hydroxyacyl-CoA dehydrogenase (3-oxotetradecanoyl-CoA) | (S)-3-Hydroxytetradecanoyl-CoA + NAD+ → 3-Oxotetradecanoyl-CoA + H+ + NADH | cytosol | 1.1.1.35 | WP_069624365.1 | -
3-hydroxyacyl-CoA dehydrogenase (3-oxooctadecanoyl-CoA), peroxisomal | 3-Oxooctadecanoyl-CoA + H+ + NADH ⇌ (S)-3-Hydroxyoctadecanoyl-CoA + NAD+ | cytosol | 1.1.1.35 | WP_083238135.1 | -
3-hydroxyacyl-CoA dehydrogenase (3-oxooctadecanoyl-CoA) | (S)-3-Hydroxyoctadecanoyl-CoA + NAD+ → 3-Oxooctadecanoyl-CoA + H+ + NADH | cytosol | 1.1.1.35 | WP_069624365.1 | -